Pathway: Monobactam biosynthesis - Shewanella halotolerans
KEGG pathway shao00261
Organism: Shewanella halotolerans (Prokaryotes > Bacteria > other Gammaproteobacteria > Shewanella)
Projected from a reference pathway through KEGG orthologs, so not all of it need apply to this organism.
Only part of this genome's gene assignments is listed here.
Class: Metabolism > Biosynthesis of other secondary metabolites

Monobactams are beta-lactam antibiotics containing a monocyclic beta-lactam nucleus, which is structurally different from penicillin and cephalosporin core structures with another fused ring. This diagram shows biosynthesis of nocardicin A, a naturally occurring monobactam, via the pentapeptide formed by condensation of L-4-hydroxyphenylglycine (L-pHPG), L-arginine and L-serine. Other naturally occurring monobactams are also shown but the biosynthetic pathway is not yet fully characterized. Sulfazecin and other 3-aminomonobactamic acid derivatives are derived from serine or threonine, and tabtoxinine-beta-lactam is a phytotoxin. Aztreonam, a synthetic monobactam originally isolated as SQ 26,180 from Chromobacterium violaceum, is the first clinically used monobactam.

Reactions
* L-Aspartate => 4-Phospho-L-aspartate. ATP + L-Aspartate <=> ADP + 4-Phospho-L-aspartate (R00480, EC 2.7.2.4). Catalysed by aspartate kinase: lysC (K0H81_16175); bifunctional aspartokinase / homoserine dehydrogenase 1: thrA (K0H81_14720); bifunctional aspartokinase / homoserine dehydrogenase 2: K0H81_02695.
* Sulfate => Adenylyl sulfate. ATP + Sulfate <=> Diphosphate + Adenylyl sulfate (R00529, EC 2.7.7.4). Catalysed by sulfate adenylyltransferase subunit 1: cysN (K0H81_12930); sulfate adenylyltransferase subunit 2: cysD (K0H81_12935).
* Pyruvate + L-Aspartate 4-semialdehyde => (2S,4S)-4-Hydroxy-2,3,4,5-tetrahydrodipicolinate. L-Aspartate 4-semialdehyde + Pyruvate <=> (2S,4S)-4-Hydroxy-2,3,4,5-tetrahydrodipicolinate + H2O (R10147, EC 4.3.3.7). Catalysed by 4-hydroxy-tetrahydrodipicolinate synthase: dapA (K0H81_10510).
* (2S,4S)-4-Hydroxy-2,3,4,5-tetrahydrodipicolinate => 2,3,4,5-Tetrahydrodipicolinate. 2,3,4,5-Tetrahydrodipicolinate + NAD+ + H2O <=> (2S,4S)-4-Hydroxy-2,3,4,5-tetrahydrodipicolinate + NADH + H+ (R04198, EC 1.17.1.8). Catalysed by 4-hydroxy-tetrahydrodipicolinate reductase: dapB (K0H81_05425).
* (2S,4S)-4-Hydroxy-2,3,4,5-tetrahydrodipicolinate => 2,3,4,5-Tetrahydrodipicolinate. 2,3,4,5-Tetrahydrodipicolinate + NADP+ + H2O <=> (2S,4S)-4-Hydroxy-2,3,4,5-tetrahydrodipicolinate + NADPH + H+ (R04199, EC 1.17.1.8). Catalysed by 4-hydroxy-tetrahydrodipicolinate reductase: dapB.

Other genes on the map
* K0H81_08145: aspartate-semialdehyde dehydrogenase [K00133; EC 1.2.1.11]
